Organism: Marinobacter flavimaris. Proteins placed by automatic annotation (unreviewed entries).

Member: ribonucleoside-diphosphate reductase (EC 1.17.4.1). Genes: DXI23_13735 (A0A3D8H0N9), DXI23_13740 (A0A3D8H0S2)
  a 2'-deoxyribonucleoside 5'-diphosphate + [thioredoxin]-disulfide + H2O = a ribonucleoside 5'-diphosphate + [thioredoxin]-dithiol [RHEA:23252]

Pathway: DNA replication (genetic information processing) in Marinobacter flavimaris.
